Organism: Helicobacter japonicus. Proteins placed by automatic annotation (unreviewed entries).

Sub-pathway: L-cysteine from L-serine
Step 2 of 2: cysteine synthase (EC 2.5.1.47). Genes: cysK (LS65_000920, A0A4U8TS59)
  O-acetyl-L-serine + hydrogen sulfide = L-cysteine + acetate [RHEA:14829]

Pathway: L-cysteine biosynthesis (amino-acid biosynthesis) in Helicobacter japonicus.
